Fatty acid biosynthesis - Paraburkholderia caffeinilytica
KEGG pathway pcaf00061
Organism: Paraburkholderia caffeinilytica (Prokaryotes > Bacteria > Betaproteobacteria > Paraburkholderia)
Genes are placed on KEGG's reference pathway by orthology. The organism may not use every step.
Class: Metabolism > Lipid metabolism

Fatty acid biosynthesis, elongation (module M00083, complete in this genome):
1) Acetyl-[acyl-carrier protein] + Malonyl-[acyl-carrier protein] => Acetoacetyl-[acp]. Acetyl-[acyl-carrier protein] + Malonyl-[acyl-carrier protein] <=> Acetoacetyl-[acp] + CO2 + Acyl-carrier protein (R04355, EC 2.3.1.179, 2.3.1.41). Catalysed by 3-oxoacyl-[acyl-carrier-protein] synthase I: DSC91_004442, DSC91_004446; 3-oxoacyl-[acyl-carrier-protein] synthase II: DSC91_004444.
2) Acetoacetyl-[acp] <=> (3R)-3-Hydroxybutanoyl-[acyl-carrier protein]. (3R)-3-Hydroxybutanoyl-[acyl-carrier protein] + NADP+ <=> Acetoacetyl-[acp] + NADPH + H+ (R04533, EC 1.1.1.100). Catalysed by 3-oxoacyl-[acyl-carrier protein] reductase: DSC91_001963, DSC91_003382, DSC91_003400, DSC91_004302, DSC91_004443, DSC91_006218, DSC91_006364, DSC91_006552, DSC91_006819, DSC91_007185, DSC91_007215.
3) (3R)-3-Hydroxybutanoyl-[acyl-carrier protein] <=> But-2-enoyl-[acyl-carrier protein]. (3R)-3-Hydroxybutanoyl-[acyl-carrier protein] <=> But-2-enoyl-[acyl-carrier protein] + H2O (R04428, EC 4.2.1.59). Catalysed by 3-hydroxyacyl-[acyl-carrier-protein] dehydratase: DSC91_003766.
4) But-2-enoyl-[acyl-carrier protein] <=> Butyryl-[acp]. Butyryl-[acp] + NAD+ <=> But-2-enoyl-[acyl-carrier protein] + NADH + H+ (R04429, EC 1.3.1.9). Catalysed by enoyl-[acyl-carrier protein] reductase / trans-2-enoyl-CoA reductase (NAD+): DSC91_007486.
5) Butyryl-[acp] + Malonyl-[acyl-carrier protein] => 3-Oxohexanoyl-[acp]. Butyryl-[acp] + Malonyl-[acyl-carrier protein] <=> 3-Oxohexanoyl-[acp] + CO2 + Acyl-carrier protein (R04952, EC 2.3.1.179, 2.3.1.41). Catalysed by 3-oxoacyl-[acyl-carrier-protein] synthase I: DSC91_004442, DSC91_004446; 3-oxoacyl-[acyl-carrier-protein] synthase II: DSC91_004444.
6) 3-Oxohexanoyl-[acp] <=> (3R)-3-Hydroxyhexanoyl-[acyl-carrier protein]. (3R)-3-Hydroxyhexanoyl-[acyl-carrier protein] + NADP+ <=> 3-Oxohexanoyl-[acp] + NADPH + H+ (R04953, EC 1.1.1.100). Catalysed by 3-oxoacyl-[acyl-carrier protein] reductase: DSC91_001963, DSC91_003382, DSC91_003400, DSC91_004302, DSC91_004443, DSC91_006218, DSC91_006364, DSC91_006552, DSC91_006819, DSC91_007185, DSC91_007215.
7) (3R)-3-Hydroxyhexanoyl-[acyl-carrier protein] <=> trans-Hex-2-enoyl-[acp]. (3R)-3-Hydroxyhexanoyl-[acyl-carrier protein] <=> trans-Hex-2-enoyl-[acp] + H2O (R04954, EC 4.2.1.59). Catalysed by 3-hydroxyacyl-[acyl-carrier-protein] dehydratase: DSC91_003766.
8) trans-Hex-2-enoyl-[acp] <=> Hexanoyl-[acp]. Hexanoyl-[acp] + NAD+ <=> trans-Hex-2-enoyl-[acp] + NADH + H+ (R04955, EC 1.3.1.9). Catalysed by enoyl-[acyl-carrier protein] reductase / trans-2-enoyl-CoA reductase (NAD+): DSC91_007486.
9) Hexanoyl-[acp] + Malonyl-[acyl-carrier protein] => 3-Oxooctanoyl-[acp]. Hexanoyl-[acp] + Malonyl-[acyl-carrier protein] <=> 3-Oxooctanoyl-[acp] + CO2 + Acyl-carrier protein (R04957, EC 2.3.1.179, 2.3.1.41). Catalysed by 3-oxoacyl-[acyl-carrier-protein] synthase I: DSC91_004442, DSC91_004446; 3-oxoacyl-[acyl-carrier-protein] synthase II: DSC91_004444.
10) 3-Oxooctanoyl-[acp] <=> (3R)-3-Hydroxyoctanoyl-[acyl-carrier protein]. (3R)-3-Hydroxyoctanoyl-[acyl-carrier protein] + NADP+ <=> 3-Oxooctanoyl-[acp] + NADPH + H+ (R04536, EC 1.1.1.100). Catalysed by 3-oxoacyl-[acyl-carrier protein] reductase: DSC91_001963, DSC91_003382, DSC91_003400, DSC91_004302, DSC91_004443, DSC91_006218, DSC91_006364, DSC91_006552, DSC91_006819, DSC91_007185, DSC91_007215.
11) (3R)-3-Hydroxyoctanoyl-[acyl-carrier protein] <=> trans-Oct-2-enoyl-[acp]. (3R)-3-Hydroxyoctanoyl-[acyl-carrier protein] <=> trans-Oct-2-enoyl-[acp] + H2O (R04537, EC 4.2.1.59). Catalysed by 3-hydroxyacyl-[acyl-carrier-protein] dehydratase: DSC91_003766.
12) trans-Oct-2-enoyl-[acp] <=> Octanoyl-[acp]. Octanoyl-[acp] + NAD+ <=> trans-Oct-2-enoyl-[acp] + NADH + H+ (R04958, EC 1.3.1.9). Catalysed by enoyl-[acyl-carrier protein] reductase / trans-2-enoyl-CoA reductase (NAD+): DSC91_007486.
13) Octanoyl-[acp] + Malonyl-[acyl-carrier protein] => 3-Oxodecanoyl-[acp]. Octanoyl-[acp] + Malonyl-[acyl-carrier protein] <=> 3-Oxodecanoyl-[acp] + CO2 + Acyl-carrier protein (R04960, EC 2.3.1.179, 2.3.1.41). Catalysed by 3-oxoacyl-[acyl-carrier-protein] synthase I: DSC91_004442, DSC91_004446; 3-oxoacyl-[acyl-carrier-protein] synthase II: DSC91_004444.
14) 3-Oxodecanoyl-[acp] <=> (3R)-3-Hydroxydecanoyl-[acyl-carrier protein]. (3R)-3-Hydroxydecanoyl-[acyl-carrier protein] + NADP+ <=> 3-Oxodecanoyl-[acp] + NADPH (R04534, EC 1.1.1.100). Catalysed by 3-oxoacyl-[acyl-carrier protein] reductase: DSC91_001963, DSC91_003382, DSC91_003400, DSC91_004302, DSC91_004443, DSC91_006218, DSC91_006364, DSC91_006552, DSC91_006819, DSC91_007185, DSC91_007215.
15) (3R)-3-Hydroxydecanoyl-[acyl-carrier protein] <=> trans-Dec-2-enoyl-[acp]. (3R)-3-Hydroxydecanoyl-[acyl-carrier protein] <=> trans-Dec-2-enoyl-[acp] + H2O (R04535, EC 4.2.1.59). Catalysed by 3-hydroxyacyl-[acyl-carrier-protein] dehydratase: DSC91_003766.
16) trans-Dec-2-enoyl-[acp] <=> Decanoyl-[acp]. Decanoyl-[acp] + NAD+ <=> trans-Dec-2-enoyl-[acp] + NADH + H+ (R04961, EC 1.3.1.9). Catalysed by enoyl-[acyl-carrier protein] reductase / trans-2-enoyl-CoA reductase (NAD+): DSC91_007486.
17) Decanoyl-[acp] + Malonyl-[acyl-carrier protein] => 3-Oxododecanoyl-[acp]. Decanoyl-[acp] + Malonyl-[acyl-carrier protein] <=> 3-Oxododecanoyl-[acp] + CO2 + Acyl-carrier protein (R04963, EC 2.3.1.179, 2.3.1.41). Catalysed by 3-oxoacyl-[acyl-carrier-protein] synthase I: DSC91_004442, DSC91_004446; 3-oxoacyl-[acyl-carrier-protein] synthase II: DSC91_004444.
18) 3-Oxododecanoyl-[acp] <=> (3R)-3-Hydroxydodecanoyl-[acyl-carrier protein]. (3R)-3-Hydroxydodecanoyl-[acyl-carrier protein] + NADP+ <=> 3-Oxododecanoyl-[acp] + NADPH + H+ (R04964, EC 1.1.1.100). Catalysed by 3-oxoacyl-[acyl-carrier protein] reductase: DSC91_001963, DSC91_003382, DSC91_003400, DSC91_004302, DSC91_004443, DSC91_006218, DSC91_006364, DSC91_006552, DSC91_006819, DSC91_007185, DSC91_007215.
19) (3R)-3-Hydroxydodecanoyl-[acyl-carrier protein] <=> trans-Dodec-2-enoyl-[acp]. (3R)-3-Hydroxydodecanoyl-[acyl-carrier protein] <=> trans-Dodec-2-enoyl-[acp] + H2O (R04965, EC 4.2.1.59). Catalysed by 3-hydroxyacyl-[acyl-carrier-protein] dehydratase: DSC91_003766.
20) trans-Dodec-2-enoyl-[acp] <=> Dodecanoyl-[acyl-carrier protein]. Dodecanoyl-[acyl-carrier protein] + NAD+ <=> trans-Dodec-2-enoyl-[acp] + NADH + H+ (R04724, EC 1.3.1.9). Catalysed by enoyl-[acyl-carrier protein] reductase / trans-2-enoyl-CoA reductase (NAD+): DSC91_007486.
21) Dodecanoyl-[acyl-carrier protein] + Malonyl-[acyl-carrier protein] => 3-Oxotetradecanoyl-[acp]. Dodecanoyl-[acyl-carrier protein] + Malonyl-[acyl-carrier protein] <=> 3-Oxotetradecanoyl-[acp] + CO2 + Acyl-carrier protein (R04726, EC 2.3.1.179, 2.3.1.41). Catalysed by 3-oxoacyl-[acyl-carrier-protein] synthase I: DSC91_004442, DSC91_004446; 3-oxoacyl-[acyl-carrier-protein] synthase II: DSC91_004444.
22) 3-Oxotetradecanoyl-[acp] <=> (3R)-3-Hydroxytetradecanoyl-[acyl-carrier protein]. (3R)-3-Hydroxytetradecanoyl-[acyl-carrier protein] + NADP+ <=> 3-Oxotetradecanoyl-[acp] + NADPH + H+ (R04566, EC 1.1.1.100). Catalysed by 3-oxoacyl-[acyl-carrier protein] reductase: DSC91_001963, DSC91_003382, DSC91_003400, DSC91_004302, DSC91_004443, DSC91_006218, DSC91_006364, DSC91_006552, DSC91_006819, DSC91_007185, DSC91_007215.
23) (3R)-3-Hydroxytetradecanoyl-[acyl-carrier protein] <=> trans-Tetradec-2-enoyl-[acp]. (3R)-3-Hydroxytetradecanoyl-[acyl-carrier protein] <=> trans-Tetradec-2-enoyl-[acp] + H2O (R04568, EC 4.2.1.59). Catalysed by 3-hydroxyacyl-[acyl-carrier-protein] dehydratase: DSC91_003766.
24) trans-Tetradec-2-enoyl-[acp] <=> Tetradecanoyl-[acp]. Tetradecanoyl-[acp] + NAD+ <=> trans-Tetradec-2-enoyl-[acp] + NADH + H+ (R04966, EC 1.3.1.9). Catalysed by enoyl-[acyl-carrier protein] reductase / trans-2-enoyl-CoA reductase (NAD+): DSC91_007486.
25) Tetradecanoyl-[acp] + Malonyl-[acyl-carrier protein] => 3-Oxohexadecanoyl-[acp]. Tetradecanoyl-[acp] + Malonyl-[acyl-carrier protein] <=> 3-Oxohexadecanoyl-[acp] + CO2 + Acyl-carrier protein (R04968, EC 2.3.1.179, 2.3.1.41). Catalysed by 3-oxoacyl-[acyl-carrier-protein] synthase I: DSC91_004442, DSC91_004446; 3-oxoacyl-[acyl-carrier-protein] synthase II: DSC91_004444.
26) 3-Oxohexadecanoyl-[acp] <=> (3R)-3-Hydroxypalmitoyl-[acyl-carrier protein]. (3R)-3-Hydroxypalmitoyl-[acyl-carrier protein] + NADP+ <=> 3-Oxohexadecanoyl-[acp] + NADPH + H+ (R04543, EC 1.1.1.100). Catalysed by 3-oxoacyl-[acyl-carrier protein] reductase: DSC91_001963, DSC91_003382, DSC91_003400, DSC91_004302, DSC91_004443, DSC91_006218, DSC91_006364, DSC91_006552, DSC91_006819, DSC91_007185, DSC91_007215.
27) (3R)-3-Hydroxypalmitoyl-[acyl-carrier protein] <=> trans-Hexadec-2-enoyl-[acp]. (3R)-3-Hydroxypalmitoyl-[acyl-carrier protein] <=> trans-Hexadec-2-enoyl-[acp] + H2O (R04544, EC 4.2.1.59). Catalysed by 3-hydroxyacyl-[acyl-carrier-protein] dehydratase: DSC91_003766.
28) trans-Hexadec-2-enoyl-[acp] <=> Hexadecanoyl-[acp]. Hexadecanoyl-[acp] + NAD+ <=> trans-Hexadec-2-enoyl-[acp] + NADH + H+ (R04969, EC 1.3.1.9). Catalysed by enoyl-[acyl-carrier protein] reductase / trans-2-enoyl-CoA reductase (NAD+): DSC91_007486.

Fatty acid biosynthesis, initiation (module M00082, partly present):
1) Acetyl-CoA <=> Malonyl-CoA. ATP + Acetyl-CoA + HCO3- <=> ADP + Orthophosphate + Malonyl-CoA (R00742, EC 6.4.1.2). Catalysed by acetyl-CoA carboxylase, biotin carboxylase subunit: DSC91_000207, DSC91_004844; acetyl-CoA carboxylase carboxyl transferase subunit alpha: DSC91_003860; acetyl-CoA carboxylase biotin carboxyl carrier protein: DSC91_000211, DSC91_002564, DSC91_004843.
2) Malonyl-CoA => Malonyl-[acyl-carrier protein]. Malonyl-CoA + Acyl-carrier protein <=> CoA + Malonyl-[acyl-carrier protein] (R01626, EC 2.3.1.39). Catalysed by [acyl-carrier-protein] S-malonyltransferase: DSC91_004303.
3) From the substrate of step 1: Acetyl-CoA => Acetyl-[acyl-carrier protein]. Reaction R01624. No gene is listed for this step.
4) Acetyl-[acyl-carrier protein] + Malonyl-[acyl-carrier protein] => Acetoacetyl-[acp]. Reaction R04355 (DSC91_004442, DSC91_004446, DSC91_004444), as in step 1 of module M00083.
Alternative to steps 3-4: Acetyl-CoA + Malonyl-[acyl-carrier protein] => Acetoacetyl-[acp]. Acetyl-CoA + Malonyl-[acyl-carrier protein] <=> Acetoacetyl-[acp] + CoA + CO2 (R10707, EC 2.3.1.180). Catalysed by 3-oxoacyl-[acyl-carrier-protein] synthase III: DSC91_004304, DSC91_005237.

Further reactions:
Hexadecanoic acid => Palmitoyl-CoA. ATP + Hexadecanoic acid + CoA <=> AMP + Palmitoyl-CoA + Diphosphate (R01280, EC 6.2.1.3). Catalysed by long-chain-fatty-acid---CoA ligase: DSC91_000133, DSC91_004901, DSC91_006815.
Acyl-[acyl-carrier protein] + Malonyl-[acyl-carrier protein] => 3-Oxoacyl-[acyl-carrier protein]. Acyl-[acyl-carrier protein] + Malonyl-[acyl-carrier protein] <=> 3-Oxoacyl-[acyl-carrier protein] + CO2 + Acyl-carrier protein (R02768, EC 2.3.1.179, 2.3.1.41). Catalysed by 3-oxoacyl-[acyl-carrier-protein] synthase I: DSC91_004442, DSC91_004446; 3-oxoacyl-[acyl-carrier-protein] synthase II: DSC91_004444.
3-Oxoacyl-[acyl-carrier protein] <=> (3R)-3-Hydroxyacyl-[acyl-carrier protein]. (3R)-3-Hydroxyacyl-[acyl-carrier protein] + NADP+ <=> 3-Oxoacyl-[acyl-carrier protein] + NADPH + H+ (R02767, EC 1.1.1.100). Catalysed by 3-oxoacyl-[acyl-carrier protein] reductase: DSC91_001963, DSC91_003382, DSC91_003400, DSC91_004302, DSC91_004443, DSC91_006218, DSC91_006364, DSC91_006552, DSC91_006819, DSC91_007185, DSC91_007215.
(3R)-3-Hydroxyacyl-[acyl-carrier protein] <=> trans-2,3-Dehydroacyl-[acyl-carrier protein]. (3R)-3-Hydroxyacyl-[acyl-carrier protein] <=> trans-2,3-Dehydroacyl-[acyl-carrier protein] + H2O (R10208, EC 4.2.1.59). Catalysed by 3-hydroxyacyl-[acyl-carrier-protein] dehydratase: DSC91_003766.
trans-2,3-Dehydroacyl-[acyl-carrier protein] <=> Acyl-[acyl-carrier protein]. Acyl-[acyl-carrier protein] + NAD+ <=> trans-2,3-Dehydroacyl-[acyl-carrier protein] + NADH + H+ (R01403, EC 1.3.1.9). Catalysed by enoyl-[acyl-carrier protein] reductase / trans-2-enoyl-CoA reductase (NAD+): DSC91_007486.
Hexadecanoyl-[acp] + Malonyl-[acyl-carrier protein] => 3-Oxostearoyl-[acp]. Hexadecanoyl-[acp] + Malonyl-[acyl-carrier protein] <=> 3-Oxostearoyl-[acp] + Acyl-carrier protein + CO2 (R07762, EC 2.3.1.179, 2.3.1.41). Catalysed by 3-oxoacyl-[acyl-carrier-protein] synthase I: DSC91_004442, DSC91_004446; 3-oxoacyl-[acyl-carrier-protein] synthase II: DSC91_004444.
3-Oxostearoyl-[acp] <=> (3R)-3-Hydroxyoctadecanoyl-[acyl-carrier protein]. 3-Oxostearoyl-[acp] + NADPH + H+ <=> (3R)-3-Hydroxyoctadecanoyl-[acyl-carrier protein] + NADP+ (R07763, EC 1.1.1.100). Catalysed by 3-oxoacyl-[acyl-carrier protein] reductase: DSC91_001963, DSC91_003382, DSC91_003400, DSC91_004302, DSC91_004443, DSC91_006218, DSC91_006364, DSC91_006552, DSC91_006819, DSC91_007185, DSC91_007215.
(3R)-3-Hydroxyoctadecanoyl-[acyl-carrier protein] <=> (2E)-Octadecenoyl-[acp]. (3R)-3-Hydroxyoctadecanoyl-[acyl-carrier protein] <=> (2E)-Octadecenoyl-[acp] + H2O (R07764, EC 2.3.1.-, 4.2.1.-). Catalysed by 3-hydroxyacyl-[acyl-carrier-protein] dehydratase: DSC91_003766.
Long-chain fatty acid => Long-chain acyl-CoA. ATP + Long-chain fatty acid + CoA <=> AMP + Diphosphate + Long-chain acyl-CoA (R00390, EC 6.2.1.3). Catalysed by long-chain-fatty-acid---CoA ligase: DSC91_000133, DSC91_004901, DSC91_006815.

Other genes on the map:
DSC91_004301: acyl carrier protein [K02078]
DSC91_004455: acyl carrier protein [K02078]
DSC91_005236: acyl carrier protein [K02078]

Modules complete in this genome:
beta-Oxidation, acyl-CoA synthesis (M00086)
Fatty acid biosynthesis, elongation (M00083)
